Organism: Helicobacter hepaticus ATCC 51449. Proteins placed by automatic annotation (unreviewed entries).

Sub-pathway: D-glyceraldehyde 3-phosphate and beta-D-fructose 6-phosphate from D-ribose 5-phosphate and D-xylulose 5-phosphate (non-oxidative stage)
Step 2 of 3: transaldolase (EC 2.2.1.2). Genes: tal (HH_1140, Q7VH27)
  D-sedoheptulose 7-phosphate + D-glyceraldehyde 3-phosphate = D-erythrose 4-phosphate + beta-D-fructose 6-phosphate [RHEA:17053]

Pathway: pentose phosphate pathway (carbohydrate degradation) in Helicobacter hepaticus ATCC 51449.
